Organism: Caballeronia mineralivorans PML1(12). Proteins placed by automatic annotation (unreviewed entries).

Sub-pathway: L-tryptophan from chorismate
Step 1 of 5: anthranilate synthase (EC 4.1.3.27). Genes: trpE (EOS_43145, A0A0J1CHC0)
  chorismate + L-glutamine = anthranilate + pyruvate + L-glutamate + H(+) [RHEA:21732]
Step 2 of 5: anthranilate phosphoribosyltransferase (EC 2.4.2.18). Genes: trpD (EOS_43155, A0A0J1CHK6)
  N-(5-phospho-beta-D-ribosyl)anthranilate + diphosphate = 5-phospho-alpha-D-ribose 1-diphosphate + anthranilate [RHEA:11768]
Step 3 of 5: phosphoribosylanthranilate isomerase (EC 5.3.1.24). Genes: trpF (EOS_15095, A0A0J1CXM6)
  N-(5-phospho-beta-D-ribosyl)anthranilate = 1-(2-carboxyphenylamino)-1-deoxy-D-ribulose 5-phosphate [RHEA:21540]
Step 4 of 5: indole-3-glycerol-phosphate synthase (EC 4.1.1.48). Genes: trpC (EOS_43160, A0A0J1CHI2)
  1-(2-carboxyphenylamino)-1-deoxy-D-ribulose 5-phosphate + H(+) = (1S,2R)-1-C-(indol-3-yl)glycerol 3-phosphate + CO2 + H2O [RHEA:23476]
Step 5 of 5: tryptophan synthase (EC 4.2.1.20). Genes: trpB (EOS_15100, A0A0J1CY98), trpA (EOS_15110, A0A0J1FZF5)
  (1S,2R)-1-C-(indol-3-yl)glycerol 3-phosphate + L-serine = D-glyceraldehyde 3-phosphate + L-tryptophan + H2O [RHEA:10532]

Pathway: L-tryptophan biosynthesis (amino-acid biosynthesis) in Caballeronia mineralivorans PML1(12).
